Oxidative phosphorylation in Trypanosoma cruzi

Class: Energy metabolism. Proteins placed by automatic annotation (unreviewed entries).

Member: cytochrome-c oxidase (EC 7.1.1.9). Genes: COI (A0A288QSC6)
  4 Fe(II)-[cytochrome c] + O2 + 8 H(+)(in) = 4 Fe(III)-[cytochrome c] + 2 H2O + 4 H(+)(out) [RHEA:11436]
